Tetrahydrofolylpolyglutamate biosynthesis in Raphidocelis subcapitata

Class: Cofactor biosynthesis. Proteins placed by automatic annotation (unreviewed entries).

Member: tetrahydrofolate synthase (EC 6.3.2.17). Genes: Rsub_10010 (A0A2V0PCR9)
  (6S)-5,6,7,8-tetrahydrofolyl-(gamma-L-Glu)(n) + L-glutamate + ATP = (6S)-5,6,7,8-tetrahydrofolyl-(gamma-L-Glu)(n+1) + ADP + phosphate + H(+) [RHEA:10580]
